Entner-Doudoroff pathway in Bacillus licheniformis DSM 13 ATCC 14580

Genome GCF_000008425.1 (Bacilli); 1 of 1 orthologous groups present.

- Eda, 2-keto-3-deoxy-6-phosphogluconate aldolase (COG0800; EC 4.1.2.14): BLI_RS18815 (WP_003185799.1, 204 aa), BLI_RS20020 (WP_003186263.1, 208 aa)
  2-dehydro-3-deoxy-6-phospho-D-gluconate = D-glyceraldehyde 3-phosphate + pyruvate
